Organism: Spongiactinospora gelatinilytica. Proteins placed by automatic annotation (unreviewed entries).

Sub-pathway: chorismate from D-erythrose 4-phosphate and phosphoenolpyruvate
Step 1 of 7: 3-deoxy-7-phosphoheptulonate synthase (EC 2.5.1.54). Genes: C1I98_40145 (A0A2W2E6H5), C1I98_27350 (A0A2W2GDE3), C1I98_07270 (A0A2W2GW83)
  D-erythrose 4-phosphate + phosphoenolpyruvate + H2O = 7-phospho-2-dehydro-3-deoxy-D-arabino-heptonate + phosphate [RHEA:14717]
Step 2 of 7: 3-dehydroquinate synthase (EC 4.2.3.4). Genes: aroB (C1I98_22905, A0A2W2GIG3)
  7-phospho-2-dehydro-3-deoxy-D-arabino-heptonate = 3-dehydroquinate + phosphate [RHEA:21968]
Step 3 of 7: 3-dehydroquinate dehydratase (EC 4.2.1.10). Genes: aroQ (C1I98_22910, A0A2W2FRA4)
  3-dehydroquinate = 3-dehydroshikimate + H2O [RHEA:21096]
Step 4 of 7: shikimate dehydrogenase (NADP(+)) (EC 1.1.1.25). Genes: aroE (C1I98_05420, A0A2W2IUF5)
  shikimate + NADP(+) = 3-dehydroshikimate + NADPH + H(+) [RHEA:17737]
Step 5 of 7: shikimate kinase (EC 2.7.1.71). Genes: aroK (C1I98_22900, A0A2W2HLR4)
  shikimate + ATP = 3-phosphoshikimate + ADP + H(+) [RHEA:13121]
Step 6 of 7: 3-phosphoshikimate 1-carboxyvinyltransferase (EC 2.5.1.19). Genes: aroA (C1I98_22630, A0A2W2FWN2), aroA (C1I98_01065, A0A2W2J4U9)
  3-phosphoshikimate + phosphoenolpyruvate = 5-O-(1-carboxyvinyl)-3-phosphoshikimate + phosphate [RHEA:21256]
Step 7 of 7: chorismate synthase (EC 4.2.3.5). Genes: aroC (C1I98_22895, A0A2W2FVX2)
  5-O-(1-carboxyvinyl)-3-phosphoshikimate = chorismate + phosphate [RHEA:21020]

Pathway: chorismate biosynthesis (metabolic intermediate biosynthesis) in Spongiactinospora gelatinilytica.
